Urea degradation in Fusarium pseudoanthophilum

Class: Nitrogen metabolism. Proteins placed by automatic annotation (unreviewed entries).

Sub-pathway: CO(2) and NH(3) from urea (urease route)
Step 1 of 1: urease (EC 3.5.1.5). Genes: FPANT_1861 (A0A8H5PR79)
  urea + 2 H2O + H(+) = hydrogencarbonate + 2 NH4(+) [RHEA:20557]
